# Protein biosynthesis > mRNA quality control > Exon Junction complex (EJC) > core components > component CASC3

Organism: Oryza sativa Kitaake
Source: MapMan bin assignment (PLAZA 5.0)

Genes assigned to this bin (3):
- OsKitaake01g305000
- OsKitaake01g229300
- OsKitaake05g239400

Identifier: 17.3.1.1.4
Parent bin: Protein biosynthesis > mRNA quality control > Exon Junction complex (EJC) > core components
